Carbohydrate-active enzymes of one genome, by CAZy family (locus or protein name [GenBank protein]).
Glycoside Hydrolases (GH) in 41 proteins; GlycosylTransferases (GT) in 60 proteins; Carbohydrate Esterases (CE) in 17 proteins; Auxiliary Activitys (AA) in 1 proteins; Carbohydrate-Binding Modules (CBM) in 8 proteins

GH3
  B1T45_13330 (fragment) [ARG64952.1]
  B1T45_12480 [ARG61985.1]
  B1T45_00385 [ARG60022.1]
GH5
  B1T45_04795 [ARG64712.1]
  B1T45_26110 [ARG64128.1]
  B1T45_06505 [ARG64768.1]
GH6
  B1T45_14420 [ARG62294.1]
GH12
  B1T45_08305 (fragment) [ARG61298.1]
GH13
  B1T45_13815 [ARG64965.1]
  B1T45_23360 [ARG63713.1]
  B1T45_24065 [ARG63819.1]
  B1T45_01445 [ARG60198.1]
  B1T45_01440 [ARG60197.1]
GH15
  B1T45_09160 [ARG64838.1]
  B1T45_20690 [ARG63305.1]
  B1T45_24535 [ARG63892.1]
GH16
  B1T45_12135 [ARG61926.1]
  B1T45_27905 [ARG64394.1]
GH18
  B1T45_22785 (fragment) [ARG63620.1]
  B1T45_19965 (fragment) [ARG63192.1]
GH29
  B1T45_25055 [ARG63970.1]
GH38
  B1T45_09060 [ARG61418.1]
GH57
  B1T45_05755 [ARG60895.1]
GH65
  B1T45_09225 [ARG61441.1]
  B1T45_02160 [ARG60314.1]
GH76
  B1T45_11650 [ARG61846.1]
GH77
  B1T45_28955 [ARG65403.1]
GH92
  B1T45_10160 [ARG61595.1]
  B1T45_25840 [ARG64085.1]
GH183
  B1T45_00310 [ARG60012.1]
  B1T45_16260 [ARG62609.1]
GHnc
  B1T45_24185 [ARG65263.1]
  B1T45_28345 [ARG65388.1]
  B1T45_14975 [ARG62388.1]
  B1T45_21155 [ARG63373.1]
  B1T45_24610 (fragment) [ARG65273.1]
  B1T45_23810 [ARG63785.1]
GT1
  B1T45_01580 [ARG60221.1]
  B1T45_03985 [ARG60609.1]
  B1T45_21205 [ARG63382.1]
  B1T45_05285 [ARG60819.1]
  B1T45_14385 [ARG62288.1]
  B1T45_05290 [ARG60820.1]
GT2
  B1T45_07950 [ARG61243.1]
  B1T45_08885 [ARG61388.1]
  B1T45_05225 (fragment) [ARG60808.1]
  B1T45_15530 [ARG62488.1]
  B1T45_17020 [ARG62732.1]
  B1T45_01745 [ARG60247.1]
  B1T45_10520 [ARG61660.1]
  B1T45_14085 [ARG62245.1]
  B1T45_03445 [ARG60521.1]
  B1T45_15470 [ARG62478.1]
  B1T45_01780 [ARG60253.1]
  B1T45_01490 [ARG60205.1]
  B1T45_01600 [ARG60225.1]
  B1T45_15410 [ARG62467.1]
  B1T45_16620 [ARG65028.1]
  B1T45_09315 [ARG61457.1]
  B1T45_01735 [ARG60245.1]
  B1T45_13265 [ARG62107.1]
  B1T45_01595 [ARG60224.1]
GT4
  B1T45_05760 [ARG60896.1]
  B1T45_26675 [ARG64220.1]
  B1T45_03120 [ARG60463.1]
  B1T45_16595 [ARG62665.1]
  B1T45_20865 [ARG65150.1]
  B1T45_10935 [ARG61726.1]
  B1T45_10425 [ARG61641.1]
  B1T45_20895 [ARG63331.1]
  B1T45_05230 [ARG60809.1]
  B1T45_22600 [ARG63590.1]
  B1T45_12565 [ARG61998.1]
GT9
  B1T45_16640 (fragment) [ARG62672.1]
  B1T45_16645 (fragment) [ARG62673.1]
GT20
  B1T45_17985 [ARG62888.1]
GT26
  B1T45_20935 [ARG65156.1]
GT28
  B1T45_26815 [ARG64242.1]
GT35
  B1T45_00365 [ARG60021.1]
  B1T45_23365 [ARG63714.1]
GT39
  B1T45_21010 [ARG63350.1]
GT51
  B1T45_14475 [ARG62303.1]
  B1T45_16730 [ARG62685.1]
GT53
  B1T45_15460 [ARG62476.1]
  B1T45_15475 [ARG62479.1]
  B1T45_15465 [ARG62477.1]
GT81
  B1T45_22580 [ARG63586.1]
GT83
  B1T45_01110 [ARG60139.1]
GT85
  B1T45_15480 [ARG62480.1]
GT87
  B1T45_22210 (PimE) [ARG63533.1]
  B1T45_26710 [ARG64226.1]
GT89
  B1T45_15425 [ARG62470.1]
GT119
  B1T45_26810 [ARG64241.1]
  B1T45_14665 [ARG62337.1]
GTnc
  B1T45_03620 [ARG60549.1]
GTnc+GT4
  B1T45_20915 [ARG63335.1]
CE1
  B1T45_16665 [ARG62676.1]
  B1T45_15430 [ARG62471.1]
  B1T45_20600 [ARG63290.1]
  B1T45_15835 [ARG62537.1]
  B1T45_28335 [ARG64467.1]
  B1T45_13800 [ARG62199.1]
CE4
  B1T45_21575 [ARG63439.1]
CE5
  B1T45_16080 [ARG62577.1]
  B1T45_27775 [ARG65371.1]
  B1T45_09485 [ARG61482.1]
  B1T45_09490 [ARG61483.1]
  B1T45_16660 [ARG62675.1]
  B1T45_01230 [ARG60158.1]
  B1T45_27875 [ARG64389.1]
CE9
  B1T45_08595 [ARG61342.1]
CE14
  B1T45_21500 [ARG63425.1]
  B1T45_22280 [ARG63542.1]
AA10+CBM12
  B1T45_22380 [ARG63555.1]
CBM2
  B1T45_12895 [ARG62050.1]
CBM2+CBM2+GH12
  B1T45_08480 [ARG61325.1]
CBM2+GH18
  B1T45_19865 [ARG65120.1]
CBM13
  B1T45_11340 [ARG61793.1]
CBM48+GH13
  B1T45_23355 [ARG65232.1]
  B1T45_01435 [ARG60196.1]
CBM50
  B1T45_24200 [ARG63839.1]

Together, these records describe Mycobacterium kansasii 4MK.